Organism: Desulfobacca acetoxidans DSM 11109, genome GCF_000195295.1 (Thermodesulfobacteriota); 4 of 9 orthologous groups of one pathway present.

- UbiA, 4-hydroxybenzoate polyprenyltransferase (COG0382; EC 2.5.1.39): DESAC_RS06995 (WP_218915714.1, 279 aa), DESAC_RS16240 (WP_013706116.1, 579 aa)
  an all-trans-polyprenyl diphosphate + 4-hydroxybenzoate = a 4-hydroxy-3-(all-trans-polyprenyl)benzoate + diphosphate
- UbiD, 3-polyprenyl-4-hydroxybenzoate decarboxylase catalytic subunit (COG0043; EC 4.1.1.98): DESAC_RS07000 (WP_013706374.1, 489 aa)
  a 4-hydroxy-3-(all-trans-polyprenyl)benzoate + H(+) = a 2-(all-trans-polyprenyl)phenol + CO2
- UbiX, 3-polyprenyl-4-hydroxybenzoate decarboxylase partner subunit (COG0163; EC 2.5.1.129): DESAC_RS11760 (WP_013707293.1, 190 aa)
  dimethylallyl phosphate + FMNH2 = prenylated FMNH2 + phosphate
- UbiG, 2-polyprenyl-6-hydroxyphenol methylase (COG2227; EC 2.1.1.222): DESAC_RS01900 (WP_013705387.1, 295 aa), DESAC_RS08210 (WP_148231208.1, 232 aa), DESAC_RS08225 (WP_013706611.1, 308 aa), DESAC_RS08250 (WP_013706616.1, 242 aa), DESAC_RS08270 (WP_041283879.1, 144 aa), DESAC_RS09350 (WP_258164939.1, 385 aa), DESAC_RS14900 (WP_013705292.1, 233 aa), DESAC_RS15260 (WP_013706618.1, 283 aa)
  a 3-(all-trans-polyprenyl)benzene-1,2-diol + S-adenosyl-L-methionine = a 2-methoxy-6-(all-trans-polyprenyl)phenol + S-adenosyl-L-homocysteine + H(+)
Not found in this genome: UbiC (COG3161), UbiH (COG0654), AarF (COG0661), COQ7 (COG2941), COQ4 (COG5031)

Pathway or system: Ubiquinone biosynthesis.
